One subsystem of EMBL GEMs Sharpea azabuensis DSM 18934, a genome-scale metabolic model of Sharpea azabuensis DSM 18934: 3 reactions and 3 genes.
The model file names no subsystems; reactions are grouped by the subsystem or pathway that their identifiers have in BiGG, VMH, KEGG or MetaCyc, so a group may be only a fragment of its pathway.

- H2O + Two linked disacharide pentapeptide and tripeptide murein units (uncrosslinked, middle of chain) => D-Alanine + Two linked disacharide tetrapeptide and tripeptide murein units (uncrosslinked, middle of chain) in the periplasm. Murein D,D-carboxypeptidase (murein5p3p) (periplasm) (EC 3.4.16.4), no gene assigned.
- 2 Undecaprenyl-diphospho-N-acetylmuramoyl-(N-acetylglucosamine)-L-ala-D-glu-meso-2,6-diaminopimeloyl-D-ala-D-ala [cytosol] => 2 H+ [cytosol] + 2 Undecaprenyl diphosphate [cytosol] + Two linked disacharide pentapeptide murein units (uncrosslinked, middle of chain) [periplasm]. Murein polymerizing transglycosylase, encoded by T529_RS0104800 [WP_033162480_1] or T529_RS0109355 [WP_051646947_1].
- Two linked disacharide pentapeptide murein units (uncrosslinked, middle of chain) => D-Alanyl-D-alanine + Two disacharide linked murein units, pentapeptide corsslinked tripeptide (A2pm->A2pm) (middle of chain) in the periplasm. Murein crosslinking transpeptidase 1B:(A2pm->A2pm) (periplasm), encoded by T529_RS0101340 [WP_033161814_1].

Subsystem: Murein Biosynthesis